Pathway: Mismatch repair - Physeter macrocephalus (sperm whale)
KEGG pathway pcad03430
Organism: Physeter macrocephalus (sperm whale) (Eukaryotes > Animals > Mammals > Artiodactyla)
The steps and any description are KEGG's general ones. This genome's genes are matched to them by orthology.
Class: Genetic Information Processing > Replication and repair

Genes:
POLD1 (102982946): DNA polymerase delta catalytic subunit isoform X1 [K02327; EC 2.7.7.7]
POLD2 (102975526): DNA polymerase delta subunit 2 [K02328]
112061949: DNA polymerase delta subunit 2-like [K02328]
SSBP1 (102981829): single-stranded DNA-binding protein, mitochondrial isoform X1 [K03111]
POLD3 (102977443): DNA polymerase delta subunit 3 isoform X3 [K03504]
POLD4 (102978355): DNA polymerase delta subunit 4 [K03505]
102980166: proliferating cell nuclear antigen-like [K04802]
PCNA (102992318): proliferating cell nuclear antigen [K04802]
RPA1 (102976284): replication protein A 70 kDa DNA-binding subunit isoform X1 [K07466]
MLH1 (102987940): DNA mismatch repair protein Mlh1 [K08734]
MSH2 (102987486): DNA mismatch repair protein Msh2 [K08735]
MSH3 (102978499): DNA mismatch repair protein Msh3 isoform X1 [K08736]
MSH6 (102994456): DNA mismatch repair protein Msh6 isoform X1 [K08737]
MLH3 (102980204): DNA mismatch repair protein Mlh3 isoform X1 [K08739]
RPA2 (102973407): replication protein A 32 kDa subunit isoform X1 [K10739]
102987455: replication protein A 32 kDa subunit-like [K10739]
RPA3 (102973892): replication protein A 14 kDa subunit isoform X1 [K10740]
RPA4 (102996166): replication protein A 30 kDa subunit [K10741]
EXO1 (102975827): exonuclease 1 isoform X1 [K10746; EC 3.1.-.-]
LIG1 (102990379): DNA ligase 1 isoform X1 [K10747; EC 6.5.1.1, 6.5.1.6, 6.5.1.7]
RFC1 (102983114): replication factor C subunit 1 isoform X1 [K10754]
RFC2 (102980871): replication factor C subunit 2 [K10755]
RFC4 (102987713): replication factor C subunit 4 [K10755]
114485382: replication factor C subunit 2-like [K10755]
RFC5 (102980467): replication factor C subunit 5 [K10756]
RFC3 (102989998): replication factor C subunit 3 isoform X2 [K10756]
PMS2 (102974596): mismatch repair endonuclease PMS2 isoform X2 [K10858]
